ACVR2A
Organism: Bos taurus
Protein name: Activin receptor type-2A

Ligands in cell-cell communication lists:
1. BMP10: listed by ConnectomeDB2025; inferred from the human pair; PMID 16049014, 22718755, 35643319
2. BMP15 (Bone morphogenetic protein 15): listed by ConnectomeDB2025; inferred from the human pair; PMID 12419820
3. BMP2: listed by ConnectomeDB2025; inferred from the human pair; PMID 21702718, 9748228
4. BMP3 (Bone morphogenetic protein 3): listed by ConnectomeDB2025; inferred from the human pair; PMID 17924656
5. BMP4 (Bone morphogenetic protein 4): listed by ConnectomeDB2025; inferred from the human pair; PMID 28126904
6. BMP6: listed by ConnectomeDB2025; inferred from the human pair; PMID 10504300
7. BMP7: listed by ConnectomeDB2025; inferred from the human pair; PMID 12667445, 19735544, 7790373, 9748228
8. BMP8A: listed by ConnectomeDB2025; inferred from the human pair; PMID 28465413
9. CRIPTO: listed by ConnectomeDB2025; inferred from the human pair; PMID 12682303
10. GDF1: listed by ConnectomeDB2025; inferred from the human pair; PMID 17936261
11. GDF10 (Growth/differentiation factor 10): listed by ConnectomeDB2025; inferred from the human pair; PMID 22155034
12. GDF11: listed by ConnectomeDB2025; inferred from the human pair; PMID 12414726, 35643319
13. GDF2: listed by ConnectomeDB2025; inferred from the human pair; PMID 17311849, 22718755
14. GDF3: listed by ConnectomeDB2025; inferred from the human pair; PMID 17936261
15. GDF5: listed by ConnectomeDB2025; inferred from the human pair; PMID 8702914
16. GDF6 (Growth/differentiation factor 6): listed by ConnectomeDB2025; inferred from the human pair; PMID 16049014, 21702718
17. GDF7: listed by ConnectomeDB2025; inferred from the human pair; PMID 16049014, 21702718
18. INHA (Inhibin alpha chain): listed by ConnectomeDB2025; inferred from the human pair; PMID 12493742
19. INHBA (Inhibin beta A chain): listed by ConnectomeDB2025; inferred from the human pair; PMID 15196700, 35643319, 9032295
20. INHBB (Inhibin beta B chain): listed by ConnectomeDB2025; inferred from the human pair; PMID 15196700, 28126904, 35643319, 9872992
21. INHBC: listed by ConnectomeDB2025; inferred from the human pair; PMID 25180271
22. INHBE: listed by ConnectomeDB2025; inferred from the human pair; PMID 9748228
23. LEFTY2: listed by ConnectomeDB2025; inferred from the human pair; PMID 11952836
24. LOC100336971: listed by ConnectomeDB2025; inferred from the human pair; PMID 11952836
25. MSTN (Growth/differentiation factor 8): listed by ConnectomeDB2025; inferred from the human pair; PMID 11459935, 25641196
26. NODAL: listed by ConnectomeDB2025; inferred from the human pair; PMID 11952836